A KEGG organism pathway
Organism: Sphingomonas hengshuiensis (Prokaryotes > Bacteria > Alphaproteobacteria > Sphingomonas)
The steps and any description are KEGG's general ones. This genome's genes are matched to them by orthology.

## Interactions and regulation (reference wiring, genes placed by orthology)
* Key: -> activation, -| inhibition, => induced expression, =| repressed expression, --- binding, -+- dissociation, ..> indirect effect, -/- lost interaction, ... state change.
* TS85_06195 [ptsH] -> TS85_06200 [manXa] (phosphorylation)
* TS85_06200 [manXa] is linked to D-Mannose 6-phosphate (relation type not given)
* D-Mannose is linked to TS85_06200 [manXa] (relation type not given)
* Nitrogen is linked to TS85_20020 [ptsN] (relation type not given)

## Genes
* TS85_06195: phosphate ABC transporter permease [K02784]
* TS85_06200: PTS fructose transporter subunit IIA [K02793; EC 2.7.1.191]
* TS85_18335: peptidase [K08484; EC 2.7.3.9]
* TS85_20020: PTS lactose transporter subunit IIC [K02806; EC 2.7.1.-]

This pathway is Phosphotransferase system (PTS) - Sphingomonas hengshuiensis.
KEGG pathway sphi02060
Class: Environmental Information Processing > Membrane transport
